GDP-L-fucose biosynthesis via de novo pathway in Macellibacteroides fermentans

Class: Nucleotide-sugar biosynthesis. Proteins placed by automatic annotation (unreviewed entries).

Sub-pathway: GDP-L-fucose from GDP-alpha-D-mannose
Step 2 of 2: GDP-L-fucose synthase (EC 1.1.1.271). Genes: fcl (SAMN05660349_02088, A0A1T5CTZ8), fcl (F5613_003040, A0A8E2D6E5)
  GDP-beta-L-fucose + NADP(+) = GDP-4-dehydro-alpha-D-rhamnose + NADPH + H(+) [RHEA:18885]
